Alanine, aspartate and glutamate metabolism - Haliotis cracherodii (black abalone)
KEGG pathway hcra00250
Organism: Haliotis cracherodii (black abalone) (Eukaryotes > Animals > other Protostomes > Mollusks)
Projected from a reference pathway through KEGG orthologs, so not all of it need apply to this organism.
Only part of this genome's gene assignments is listed here.
Class: Metabolism > Amino acid metabolism

GABA (gamma-Aminobutyrate) shunt (module M00027, partly present)
1. L-Glutamate => 4-Aminobutanoate. L-Glutamate <=> 4-Aminobutanoate + CO2 (R00261, EC 4.1.1.15). Catalysed by glutamate decarboxylase: 139463813.
2. 4-Aminobutanoate <=> Succinate semialdehyde. 4-Aminobutanoate + 2-Oxoglutarate <=> Succinate semialdehyde + L-Glutamate (R01648, EC 2.6.1.19). Catalysed by 4-aminobutyrate aminotransferase / (S)-3-amino-2-methylpropionate transaminase: 139469094.
3. Succinate semialdehyde => Succinate. Reaction R00713 or R00714.

Further reactions
* L-Glutamate <=> Ammonia + 2-Oxoglutarate. L-Glutamate + NAD+ + H2O <=> 2-Oxoglutarate + Ammonia + NADH + H+ (R00243, EC 1.4.1.3). Catalysed by glutamate dehydrogenase (NAD(P)+): 139469556.
* L-Glutamine + 2-Oxoglutarate => L-Glutamate. 2 L-Glutamate + NAD+ <=> L-Glutamine + 2-Oxoglutarate + NADH + H+ (R00093, EC 1.4.1.14). Catalysed by glutamate synthase (NADH): 139474870.
* L-Glutamate <=> Ammonia + 2-Oxoglutarate. L-Glutamate + NADP+ + H2O <=> 2-Oxoglutarate + Ammonia + NADPH + H+ (R00248, EC 1.4.1.3). Catalysed by glutamate dehydrogenase (NAD(P)+): 139469556.
* L-Glutamine => Ammonia + L-Glutamate. L-Glutamine + H2O <=> L-Glutamate + Ammonia (R00256, EC 3.5.1.2, 6.3.5.5). Catalysed by glutaminase: 139476946; carbamoyl-phosphate synthase / aspartate carbamoyltransferase / dihydroorotase: 139480512.
* Ammonia => Carbamoyl phosphate. 2 ATP + Ammonia + CO2 + H2O <=> 2 ADP + Orthophosphate + Carbamoyl phosphate (R00149, EC 6.3.4.16). Catalysed by carbamoyl-phosphate synthase (ammonia): 139463737.
* L-Glutamine => Carbamoyl phosphate. 2 ATP + L-Glutamine + HCO3- + H2O <=> 2 ADP + Orthophosphate + L-Glutamate + Carbamoyl phosphate (R00575, EC 6.3.5.5). Catalysed by carbamoyl-phosphate synthase / aspartate carbamoyltransferase / dihydroorotase: 139480512.
* 2-Oxoglutaramate => 2-Oxoglutarate. 2-Oxoglutaramate + H2O <=> 2-Oxoglutarate + Ammonia (R00269, EC 3.5.1.3). Catalysed by omega-amidase: 139457910.
* L-Glutamine => D-Glucosamine 6-phosphate. L-Glutamine + D-Fructose 6-phosphate <=> L-Glutamate + D-Glucosamine 6-phosphate (R00768, EC 2.6.1.16). Catalysed by glutamine---fructose-6-phosphate transaminase (isomerizing): 139468384.
* L-Glutamine => 5-Phosphoribosylamine. 5-Phosphoribosylamine + Diphosphate + L-Glutamate <=> L-Glutamine + 5-Phospho-alpha-D-ribose 1-diphosphate + H2O (R01072, EC 2.4.2.14). Catalysed by amidophosphoribosyltransferase: 139449927.
* (S)-1-Pyrroline-5-carboxylate <=> L-Glutamate. (S)-1-Pyrroline-5-carboxylate + NAD+ + 2 H2O <=> L-Glutamate + NADH + H+ (R00707, EC 1.2.1.88). Catalysed by 1-pyrroline-5-carboxylate dehydrogenase: 139471155.
* (S)-1-Pyrroline-5-carboxylate <=> L-Glutamate. (S)-1-Pyrroline-5-carboxylate + NADP+ + 2 H2O <=> L-Glutamate + NADPH + H+ (R00708, EC 1.2.1.88). Catalysed by 1-pyrroline-5-carboxylate dehydrogenase: 139471155.
* L-Alanine => Pyruvate. L-Alanine + Glyoxylate <=> Pyruvate + Glycine (R00369, EC 2.6.1.44). Catalysed by alanine-glyoxylate transaminase / (R)-3-amino-2-methylpropionate-pyruvate transaminase: 139454539; alanine-glyoxylate transaminase / serine-glyoxylate transaminase / serine-pyruvate transaminase: 139471179.
* 2-Oxosuccinamate => Oxaloacetate. 2-Oxosuccinamate + H2O <=> Oxaloacetate + Ammonia (R00348, EC 3.5.1.3). Catalysed by omega-amidase: 139457910.
* L-Aspartate <=> Oxaloacetate. L-Aspartate + 2-Oxoglutarate <=> Oxaloacetate + L-Glutamate (R00355, EC 2.6.1.1). Catalysed by aspartate aminotransferase, cytoplasmic: 139452348; aspartate aminotransferase, mitochondrial: 139454323.
* L-Aspartate => Oxaloacetate. L-Aspartate + H2O + Oxygen <=> Oxaloacetate + Ammonia + Hydrogen peroxide (R00357, EC 1.4.3.2). Catalysed by L-amino-acid oxidase: 139468855.
* L-Asparagine => L-Aspartate. L-Asparagine + H2O <=> L-Aspartate + Ammonia (R00485, EC 3.5.1.1). Catalysed by L-asparaginase / beta-aspartyl-peptidase: 139442890.
* L-Aspartate <=> L-Asparagine. ATP + L-Aspartate + L-Glutamine + H2O <=> AMP + Diphosphate + L-Asparagine + L-Glutamate (R00578, EC 6.3.5.4). Catalysed by asparagine synthase (glutamine-hydrolysing): 139465106.
* L-Aspartate => N6-(1,2-Dicarboxyethyl)-AMP. GTP + IMP + L-Aspartate <=> GDP + Orthophosphate + N6-(1,2-Dicarboxyethyl)-AMP (R01135, EC 6.3.4.4). Catalysed by adenylosuccinate synthase: 139442063.
* N6-(1,2-Dicarboxyethyl)-AMP => Fumarate. N6-(1,2-Dicarboxyethyl)-AMP <=> Fumarate + AMP (R01083, EC 4.3.2.2). Catalysed by adenylosuccinate lyase: 139468341.
* L-Aspartate => N-Carbamoyl-L-aspartate. Carbamoyl phosphate + L-Aspartate <=> Orthophosphate + N-Carbamoyl-L-aspartate (R01397, EC 2.1.3.2). Catalysed by carbamoyl-phosphate synthase / aspartate carbamoyltransferase / dihydroorotase: 139480512.
* L-Aspartate => N-(L-Arginino)succinate. ATP + L-Citrulline + L-Aspartate <=> AMP + Diphosphate + N-(L-Arginino)succinate (R01954, EC 6.3.4.5). Catalysed by argininosuccinate synthase: 139472958.
* N-(L-Arginino)succinate => Fumarate. N-(L-Arginino)succinate <=> Fumarate + L-Arginine (R01086, EC 4.3.2.1). Catalysed by argininosuccinate lyase: 139456135.
* N-Acetylaspartylglutamate => N-Acetyl-L-aspartate. N-Acetylaspartylglutamate + H2O <=> N-Acetyl-L-aspartate + L-Glutamate (R10687, EC 3.4.17.21). Catalysed by glutamate carboxypeptidase II (folate hydrolase 1): 139466894.
* N-Acetylaspartylglutamylglutamate => N-Acetylaspartylglutamate. N-Acetylaspartylglutamylglutamate + H2O <=> N-Acetylaspartylglutamate + L-Glutamate (R10688, EC 3.4.17.21). Catalysed by glutamate carboxypeptidase II (folate hydrolase 1): 139466894.
